Organism: Moraxella caviae. Proteins placed by automatic annotation (unreviewed entries).

Sub-pathway: 5-phospho-alpha-D-ribose 1-diphosphate from D-ribose 5-phosphate (route I)
Step 1 of 1: ribose-phosphate diphosphokinase (EC 2.7.6.1). Genes: prs (B0181_04365, A0A1T0A539)
  D-ribose 5-phosphate + ATP = 5-phospho-alpha-D-ribose 1-diphosphate + AMP + H(+) [RHEA:15609]

Pathway: 5-phospho-alpha-D-ribose 1-diphosphate biosynthesis (metabolic intermediate biosynthesis) in Moraxella caviae.
